3-dehydroquinate biosynthesis I

Organism: Brassica rapa ssp. Pekinensis
Source: ChinesecabbageCyc enzyme list, placed on PMN pathways by enzyme name (computationally predicted pathway/genome database)

Identifier: PWY-6164
Pathway class: 3-Dehydroquinate Biosynthesis
Part of: chorismate biosynthesis I
Linked pathways: D-erythrose 4-phosphate -> pentose phosphate pathway (non-oxidative branch); 3-dehydroquinate -> chorismate biosynthesis from 3-dehydroquinate; phosphoenolpyruvate -> Glycolysis
Evidence in the reference record: experimental

Summary (from the reference record of this pathway):
Chorismate is an intermediate in the synthesis of three amino acids: L-phenylalanine, L-tyrosine and L-tryptophan. In addition it is a precursor of folic acid, ubiquinone, menaquinone, and enterochelin [PMID 4200844]. Chorismate is synthesized from 3-dehydroquinate, which can be synthesized in different pathways in different organisms. In this pathway, which describes 3-dehydroquinate biosynthesis in bacteria, it is synthesized from the common central metabolism intermediate D-erythrose 4-phosphate in two steps. The pathway describes the first part of the shikimate pathway (see chorismate biosynthesis I), and is found in prokaryotes (mostly bacteria) and several eukaryotes, including ascomycete fungi, apicomplexans, plants and algae [PMID 16963634]. In Escherichia coli, the first reaction in the pathway is catalyzed by three separate enzymes, each of which is subject to feedback inhibition by one of the three amino acids that are synthesized from chorismate - L-phenylalanine, L-tyrosine and L-tryptophan. The enzyme subject to regulation by tryptophan (encoded by aroH) cannot be inhibited more than 60 percent, ensuring that sufficient enzymatic activity is present to permit synthesis of the other four metabolites synthesized from chorismate even in the presence of all three amino acids.

Steps:
1. phosphoenolpyruvate + D-erythrose 4-phosphate + H2O => 3-deoxy-D-arabino-heptulosonate 7-phosphate + phosphate (EC 2.5.1.54; DAHPSYN-RXN)
   enzyme: 3-deoxy-7-phosphoheptulonate synthase, encoded by BRAA09G042420.3.5C, BRAA01G000830.3.5C, BRAA01G004630.3.5C, BRAA07G042390.3.5C, BRAA08G027440.3.5C
2. 3-deoxy-D-arabino-heptulosonate 7-phosphate => 3-dehydroquinate + phosphate (EC 4.2.3.4; 3-DEHYDROQUINATE-SYNTHASE-RXN)
   enzyme: 3-dehydroquinate synthase, encoded by BRAA09G010040.3.5C

Genes (6): BRAA09G042420.3.5C, BRAA01G000830.3.5C, BRAA01G004630.3.5C, BRAA07G042390.3.5C, BRAA08G027440.3.5C, BRAA09G010040.3.5C
